Organism: Rattus norvegicus (translated from human by orthology)

Regulation collected from pathway and interaction resources:
A0A8I6B409 acts on [this gene product] [CellTalkDB, Fantom5, iTALK; PMID 32196115]
Calm1 (Calmodulin-1) acts on [this gene product] [CellTalkDB, Fantom5, iTALK; PMID 32196115]
Calm2 acts on [this gene product] [CellTalkDB, Fantom5, iTALK; PMID 32196115]
Calm2-ps2 acts on [this gene product] [CellTalkDB, Fantom5, iTALK; PMID 32196115]

Target: Aqp6
Identifier: A0A8I6AGD2